Thiamine diphosphate biosynthesis in Enterobacter cloacae subsp. cloacae ATCC 13047

Class: Cofactor biosynthesis. Proteins placed by automatic annotation (unreviewed entries).

Sub-pathway: 4-methyl-5-(2-phosphoethyl)-thiazole from 5-(2-hydroxyethyl)-4-methylthiazole
Step 1 of 1: hydroxyethylthiazole kinase (EC 2.7.1.50). Genes: thiM (ECL_03416, A0A0H3CNM4)
  5-(2-hydroxyethyl)-4-methylthiazole + ATP = 4-methyl-5-(2-phosphooxyethyl)-thiazole + ADP + H(+) [RHEA:24212]

Sub-pathway: thiamine phosphate from 4-amino-2-methyl-5-diphosphomethylpyrimidine and 4-methyl-5-(2-phosphoethyl)-thiazole
Step 1 of 1: thiamine phosphate synthase (EC 2.5.1.3). Genes: thiE (ECL_00254, A0A0H3CF95)
  4-methyl-5-(2-phosphooxyethyl)-thiazole + 4-amino-2-methyl-5-(diphosphooxymethyl)pyrimidine + H(+) = thiamine phosphate + diphosphate [RHEA:22328]
  2-(2-carboxy-4-methylthiazol-5-yl)ethyl phosphate + 4-amino-2-methyl-5-(diphosphooxymethyl)pyrimidine + 2 H(+) = thiamine phosphate + CO2 + diphosphate [RHEA:47848]
  2-[(2R,5Z)-2-carboxy-4-methylthiazol-5(2H)-ylidene]ethyl phosphate + 4-amino-2-methyl-5-(diphosphooxymethyl)pyrimidine + 2 H(+) = thiamine phosphate + CO2 + diphosphate [RHEA:47844]

Sub-pathway: thiamine phosphate from thiamine
Step 1 of 1: thiamine kinase (EC 2.7.1.89). Genes: thiK (ECL_02530, A0A0H3CND7)
  thiamine + ATP = thiamine phosphate + ADP + H(+) [RHEA:12012]

Sub-pathway: thiamine diphosphate from thiamine phosphate
Step 1 of 1: thiamine-phosphate kinase (EC 2.7.4.16). Genes: thiL (ECL_01175, A0A0H3CHG6)
  thiamine phosphate + ATP = thiamine diphosphate + ADP [RHEA:15913]

Not placed at a step:
Member: tRNA uracil 4-sulfurtransferase (EC 2.8.1.4). Genes: thiI (ECL_01180, A0A0H3CHH0)
  [ThiI sulfur-carrier protein]-S-sulfanyl-L-cysteine + a uridine in tRNA + 2 reduced [2Fe-2S]-[ferredoxin] + ATP + H(+) = [ThiI sulfur-carrier protein]-L-cysteine + a 4-thiouridine in tRNA + 2 oxidized [2Fe-2S]-[ferredoxin] + AMP + diphosphate [RHEA:24176]
  [ThiS sulfur-carrier protein]-C-terminal Gly-Gly-AMP + S-sulfanyl-L-cysteinyl-[cysteine desulfurase] + AH2 = [ThiS sulfur-carrier protein]-C-terminal-Gly-aminoethanethioate + L-cysteinyl-[cysteine desulfurase] + A + AMP + 2 H(+) [RHEA:43340]
Member: phosphomethylpyrimidine synthase (EC 4.1.99.17). Genes: thiC (ECL_00255, A0A0H3CGY3)
  5-amino-1-(5-phospho-beta-D-ribosyl)imidazole + S-adenosyl-L-methionine = 4-amino-2-methyl-5-(phosphooxymethyl)pyrimidine + CO + 5'-deoxyadenosine + formate + L-methionine + 3 H(+) [RHEA:24840]
Member: thiazole synthase (EC 2.8.1.10). Genes: thiG (ECL_00251, A0A0H3CDB7)
  [ThiS sulfur-carrier protein]-C-terminal-Gly-aminoethanethioate + 2-iminoacetate + 1-deoxy-D-xylulose 5-phosphate = [ThiS sulfur-carrier protein]-C-terminal Gly-Gly + 2-[(2R,5Z)-2-carboxy-4-methylthiazol-5(2H)-ylidene]ethyl phosphate + 2 H2O + H(+) [RHEA:26297]
Other members. Genes: ECL_03415 (A0A0H3CMX7)
